EMBL GEMs Psychrobacter arcticus 273 4: Glutamate metabolism
Organism: Psychrobacter arcticus 273 4
5 reactions and 6 genes.
The model file names no subsystems; reactions are grouped by the subsystem or pathway that their identifiers have in BiGG, VMH, KEGG or MetaCyc, so a group may be only a fragment of its pathway.

- ATP + L-Glutamate + Ammonium => ADP + L-Glutamine + H+ + Phosphate in the cytosol. Glutamine synthetase (EC 6.3.1.2), encoded by WP_011280250.1.
- L-Glutamine + H2O => L-Glutamate + Ammonium in the cytosol. Glutaminase (EC 6.3.5.5), encoded by WP_011281157.1.
- L-Glutamate + H2O + NAD+ => 2-Oxoglutarate + H+ + NADH + Ammonium in the cytosol. Glutamate dehydrogenase  NAD (EC 1.4.1.4), encoded by WP_011280336.1 or WP_011280934.1.
- L-Glutamate + H2O + NADP+ <=> 2-Oxoglutarate + H+ + NADPH + Ammonium in the cytosol. Glutamate dehydrogenase (NADP) (EC 1.4.1.4), encoded by WP_011280934.1.
- 2-Oxoglutarate + L-Glutamine + H+ + NADPH => 2 L-Glutamate + NADP+ in the cytosol. Glutamate synthase (NADPH) (EC 1.4.1.13), encoded by WP_011281131.1 and WP_011281132.1.

Genes: WP_011280250.1, WP_011280336.1, WP_011280934.1, WP_011281157.1, WP_011281131.1, WP_011281132.1